MapMan bin: Photosynthesis > photophosphorylation > photosystem II > repair and reassembly cycle > protease (FtsH2/8)
Species: Oryza sativa ssp. japonica
Database: MapMan bin assignment (PLAZA 5.0)
Identifier: 1.1.1.4.2
Parent bin: Photosynthesis > photophosphorylation > photosystem II > repair and reassembly cycle

Genes assigned to this bin (1):
- LOC4341796 (ATP-dependent zinc metalloprotease FTSH 2, chloroplastic-like)
